Glycolysis in Parasphingopyxis marina

Class: Carbohydrate degradation. Proteins placed by automatic annotation (unreviewed entries).

Sub-pathway: D-glyceraldehyde 3-phosphate and glycerone phosphate from D-glucose
Step 2 of 4: glucose-6-phosphate isomerase (EC 5.3.1.9). Genes: pgi (H6P80_05865, A0A842I058)
  alpha-D-glucose 6-phosphate = beta-D-fructose 6-phosphate [RHEA:11816]

Sub-pathway: D-glyceraldehyde 3-phosphate from glycerone phosphate
Step 1 of 1: triose-phosphate isomerase (EC 5.3.1.1). Genes: tpiA (H6P80_08295, A0A842I0B3)
  D-glyceraldehyde 3-phosphate = dihydroxyacetone phosphate [RHEA:18585]

Sub-pathway: pyruvate from D-glyceraldehyde 3-phosphate
Step 2 of 5: phosphoglycerate kinase (EC 2.7.2.3). Genes: pgk (H6P80_08050, A0A842HYZ7)
  (2R)-3-phosphoglycerate + ATP = (2R)-3-phospho-glyceroyl phosphate + ADP [RHEA:14801]
Step 3 of 5: phosphoglycerate mutase (2,3-diphosphoglycerate-dependent) (EC 5.4.2.11); phosphoglycerate mutase (2,3-diphosphoglycerate-independent) (EC 5.4.2.12). Genes: gpmA (H6P80_00655, A0A842HUM2)
  (2R)-2-phosphoglycerate = (2R)-3-phosphoglycerate [RHEA:15901]
Step 4 of 5: phosphopyruvate hydratase (EC 4.2.1.11). Genes: eno (H6P80_09045, A0A842HZ24)
  (2R)-2-phosphoglycerate = phosphoenolpyruvate + H2O [RHEA:10164]
Step 5 of 5: pyruvate kinase (EC 2.7.1.40). Genes: pyk (H6P80_00615, A0A842HV43)
  pyruvate + ATP = phosphoenolpyruvate + ADP + H(+) [RHEA:18157]

Not placed at a step:
Other members. Genes: H6P80_01350 (A0A842HT46), H6P80_08055 (A0A842HX87)
